One subsystem of EMBL GEMs Polaromonas jejuensis NBRC 106434, a genome-scale metabolic model of Polaromonas jejuensis NBRC 106434: 18 reactions and 21 genes.
The model file names no subsystems; reactions are grouped by the subsystem or pathway that their identifiers have in BiGG, VMH, KEGG or MetaCyc, so a group may be only a fragment of its pathway.

- Ethanol + Nicotinamide adenine dinucleotide phosphate <=> Acetaldehyde + H+ + Nicotinamide adenine dinucleotide phosphate - reduced in the cytosol. Alcohol dehydrogenase (ethanol, NADP) (EC 1.1.1.1, 1.1.1.184, 1.1.1.2), encoded by WP_068834685.1.
- D-Glycerate 2-phosphate <=> H2O + Phosphoenolpyruvate in the cytosol. Enolase (EC 4.2.1.11), encoded by WP_068831608.1.
- ADP + H+ + Phosphoenolpyruvate => ATP + Pyruvate in the cytosol. Pyruvate kinase (EC 2.7.1.40), encoded by WP_068834915.1 or WP_068835904.1.
- Coenzyme A + Nicotinamide adenine dinucleotide + Pyruvate => Acetyl-CoA + CO2 + Nicotinamide adenine dinucleotide - reduced in the cytosol. Pyruvate dehydrogenase (EC 2.3.1.12), encoded by (WP_068832596.1 and WP_068834612.1 and WP_068834654.1) or (WP_068834612.1 and WP_068834614.1 and WP_068834654.1).
- ATP + H2O + Pyruvate => AMP + 2 H+ + Phosphoenolpyruvate + Phosphate in the cytosol. Phosphoenolpyruvate synthase (EC 2.7.9.2), encoded by WP_068832378.1.
- D-Fructose 1,6-bisphosphate <=> Dihydroxyacetone phosphate + Glyceraldehyde 3-phosphate in the cytosol. Fructose-bisphosphate aldolase (EC 4.1.2.13), encoded by WP_068834919.1.
- Dihydroxyacetone phosphate <=> Glyceraldehyde 3-phosphate in the cytosol. Triose-phosphate isomerase (EC 5.3.1.1), encoded by WP_068831682.1.
- Glyceraldehyde 3-phosphate + Nicotinamide adenine dinucleotide + Phosphate <=> 3-Phospho-D-glyceroyl phosphate + H+ + Nicotinamide adenine dinucleotide - reduced in the cytosol. Glyceraldehyde-3-phosphate dehydrogenase (EC 1.2.1.59), encoded by WP_068833993.1.
- 3-Phospho-D-glycerate + ATP <=> 3-Phospho-D-glyceroyl phosphate + ADP in the cytosol. Phosphoglycerate kinase (EC 2.7.2.3), encoded by WP_068834914.1.
- D-Fructose 1,6-bisphosphate + H2O => D-Fructose 6-phosphate + Phosphate in the cytosol. Fructose-bisphosphatase (EC 3.1.3.11), encoded by WP_068833667.1.
- Beta D glucose 6 phosphate <=> D-Fructose 6-phosphate in the cytosol. Glucose 6 phosphate isomerase (EC 5.3.1.9), encoded by WP_068833338.1.
- D-Glucose 6-phosphate <=> D-Fructose 6-phosphate in the cytosol. Glucose-6-phosphate isomerase (EC 5.3.1.9), encoded by WP_068833338.1.
- ATP + D-Glucose => ADP + D-Glucose 6-phosphate + H+ in the cytosol. Hexokinase (D-glucose:ATP) (EC 2.7.1.2), encoded by WP_068834166.1.
- GTP + Oxaloacetate => CO2 + GDP + Phosphoenolpyruvate in the cytosol. PEPCK re (EC 4.1.1.32), encoded by WP_068834338.1.
- D-Glycerate 2-phosphate <=> 3-Phospho-D-glycerate in the cytosol. Phosphoglycerate mutase (EC 5.4.2.12), encoded by WP_068832558.1 or WP_068833124.1.
- Glycogen + Phosphate => D-Glucose 1-phosphate in the cytosol. Glycogen phosphorylase, no gene assigned.
- ATP + D-Glucose 1-phosphate + H+ => ADPglucose + Diphosphate in the cytosol. Glucose-1-phosphate adenylyltransferase (EC 2.7.7.27), encoded by WP_068834478.1.
- ADPglucose => ADP + Glycogen + H+ in the cytosol. Glycogen synthase (ADPGlc) (EC 2.4.1.21), encoded by WP_084389662.1.

Genes: WP_068834685.1, WP_068831608.1, WP_068834919.1, WP_068833667.1, WP_068833338.1, WP_068833993.1, WP_084389662.1, WP_068834478.1, WP_068834166.1, WP_068832596.1, WP_068834612.1, WP_068834654.1, WP_068834614.1, WP_068834338.1, WP_068834914.1, WP_068832558.1, WP_068833124.1, WP_068832378.1, WP_068834915.1, WP_068835904.1, WP_068831682.1

Subsystem: Glycolysis / Gluconeogenesis